Organism: Saitoella complicata NRRL Y-17804. Proteins placed by automatic annotation (unreviewed entries).

Sub-pathway: protoheme from protoporphyrin-IX
Step 1 of 1: protoporphyrin ferrochelatase (EC 4.98.1.1). Genes: G7K_6119-t1 (A0A0E9NQT6)
  heme b + 2 H(+) = protoporphyrin IX + Fe(2+) [RHEA:22584]

Pathway: protoheme biosynthesis (porphyrin-containing compound metabolism) in Saitoella complicata NRRL Y-17804.
